# Phytohormone action > signalling peptides > CRP (cysteine-rich-peptide) category > RALF/RALFL-peptide activity > RALF/RALFL-precursor polypeptide

Organism: Setaria viridis
Source: MapMan bin assignment (PLAZA 5.0)

Genes assigned to this bin (18):
- LOC117841034 (rapid alkalinization factor 23)
- LOC117845874 (uncharacterized LOC117845874)
- LOC117846801 (rapid alkalinization factor)
- LOC117850722 (uncharacterized LOC117850722)
- LOC117851019 (protein RALF-like 19)
- LOC117854575 (rapid alkalinization factor)
- LOC117855296 (protein RALF-like 22)
- LOC117856586 (rapid alkalinization factor)
- LOC117859261 (protein RALF-like 33)
- LOC117863064 (uncharacterized LOC117863064)
- LOC117863065 (uncharacterized LOC117863065)
- LOC117866157 (rapid alkalinization factor 23)
- Sevir.2G094400
- Sevir.3G340200
- Sevir.5G109900
- Sevir.5G110000
- Sevir.5G448200
- Sevir.9G405100

Identifier: 11.10.2.4.1
Parent bin: Phytohormone action > signalling peptides > CRP (cysteine-rich-peptide) category > RALF/RALFL-peptide activity
